Organism: Pisum sativum
Source: MapMan bin assignment (PLAZA 5.0)

Global genome (5):
Psat1g058800, Psat2g047400, Psat2g058840, Psat3g117320, Psat7g060520

Transcription-coupled (9):
Psat6g049320 Psat5g107120 Psat2g068280 Psat2g023840 Psat5g038960 Psat6g061320 Psat2g068320 Psat3g002440 Psat4g079560

Multi-functional TFIIh complex (10):
Psat1g031400, Psat1g057520, Psat1g104680, Psat3g079640, Psat5g132360, Psat5g132400, Psat6g170400, Psat6g235520, Psat7g031680, Psat7g112680

XPF-ERCC1 endonuclease complex (3):
Psat4g195160 Psat0ss6702g0320 Psat5g140400

Endonuclease (1):
Psat3g171760

MapMan bin: DNA damage response > nucleotide excision repair (NER)
Identifier: 14.6
Parent bin: DNA damage response
Child terms with annotated genes: DNA damage response > nucleotide excision repair (NER) > global genome nucleotide excision repair (GG-NER) (5); DNA damage response > nucleotide excision repair (NER) > transcription-coupled nucleotide excision repair (TC-NER) (9); DNA damage response > nucleotide excision repair (NER) > multi-functional TFIIh complex (10); DNA damage response > nucleotide excision repair (NER) > XPF-ERCC1 DNA repair endonuclease complex (3); DNA damage response > nucleotide excision repair (NER) > DNA repair endonuclease (XPG) (1)
